Peptidoglycan biosynthesis in Nocardioides luti

Class: Cell wall biogenesis. Proteins placed by automatic annotation (unreviewed entries).

Member: D-alanine--D-alanine ligase (EC 6.3.2.4). Genes: ddl (H5V45_04595, A0A7X0RE28)
  2 D-alanine + ATP = D-alanyl-D-alanine + ADP + phosphate + H(+) [RHEA:11224]
Member: UDP-N-acetylmuramate dehydrogenase (EC 1.3.1.98). Genes: murB (H5V45_08205, A0A7X0RFK5)
  UDP-N-acetyl-alpha-D-muramate + NADP(+) = UDP-N-acetyl-3-O-(1-carboxyvinyl)-alpha-D-glucosamine + NADPH + H(+) [RHEA:12248]
Member: glutamate racemase (EC 5.1.1.3). Genes: murI (H5V45_05640, A0A7X0RGV2)
  L-glutamate = D-glutamate [RHEA:12813]
Member: UDP-N-acetylmuramoyl-L-alanine--D-glutamate ligase (EC 6.3.2.9). Genes: murD (H5V45_03315, A0A7X0RDJ7)
  UDP-N-acetyl-alpha-D-muramoyl-L-alanine + D-glutamate + ATP = UDP-N-acetyl-alpha-D-muramoyl-L-alanyl-D-glutamate + ADP + phosphate + H(+) [RHEA:16429]
Member: UDP-N-acetylmuramate--L-alanine ligase (EC 6.3.2.8). Genes: murC (H5V45_03300, A0A7X0V9J3)
  UDP-N-acetyl-alpha-D-muramate + L-alanine + ATP = UDP-N-acetyl-alpha-D-muramoyl-L-alanine + ADP + phosphate + H(+) [RHEA:23372]
Member: UDP-N-acetylmuramoyl-L-alanyl-D-glutamate--2,6-diaminopimelate ligase (EC 6.3.2.13). Genes: murE (H5V45_03330, A0A7X0RDN1)
  UDP-N-acetyl-alpha-D-muramoyl-L-alanyl-D-glutamate + meso-2,6-diaminopimelate + ATP = UDP-N-acetyl-alpha-D-muramoyl-L-alanyl-gamma-D-glutamyl-meso-2,6-diaminopimelate + ADP + phosphate + H(+) [RHEA:23676]
Member: UDP-N-acetylmuramoyl-tripeptide--D-alanyl-D-alanine ligase (EC 6.3.2.10). Genes: murF (H5V45_03325, A0A7X0RFG3)
  D-alanyl-D-alanine + UDP-N-acetyl-alpha-D-muramoyl-L-alanyl-gamma-D-glutamyl-meso-2,6-diaminopimelate + ATP = UDP-N-acetyl-alpha-D-muramoyl-L-alanyl-gamma-D-glutamyl-meso-2,6-diaminopimeloyl-D-alanyl-D-alanine + ADP + phosphate + H(+) [RHEA:28374]
Member: phospho-N-acetylmuramoyl-pentapeptide-transferase (EC 2.7.8.13). Genes: mraY (H5V45_03320, A0A7X0RG06), mraY (H5V45_06725, A0A7X0VBB4)
  UDP-N-acetyl-alpha-D-muramoyl-L-alanyl-gamma-D-glutamyl-meso-2,6-diaminopimeloyl-D-alanyl-D-alanine + di-trans,octa-cis-undecaprenyl phosphate = di-trans,octa-cis-undecaprenyl diphospho-N-acetyl-alpha-D-muramoyl-L-alanyl-D-glutamyl-meso-2,6-diaminopimeloyl-D-alanyl-D-alanine + UMP [RHEA:28386]
Member: undecaprenyldiphospho-muramoylpentapeptide beta-N-acetylglucosaminyltransferase (EC 2.4.1.227). Genes: murG (H5V45_03305, A0A7X0RDL9)
  di-trans,octa-cis-undecaprenyl diphospho-N-acetyl-alpha-D-muramoyl-L-alanyl-D-glutamyl-meso-2,6-diaminopimeloyl-D-alanyl-D-alanine + UDP-N-acetyl-alpha-D-glucosamine = di-trans,octa-cis-undecaprenyl diphospho-[N-acetyl-alpha-D-glucosaminyl-(1->4)]-N-acetyl-alpha-D-muramoyl-L-alanyl-D-glutamyl-meso-2,6-diaminopimeloyl-D-alanyl-D-alanine + UDP + H(+) [RHEA:31227]
Other members. Genes: H5V45_03800 (A0A7X0RDY2), H5V45_08515 (A0A7X0RFI0), H5V45_02445 (A0A7X0V929), H5V45_17140 (A0A7X0VC32)
